Iron-sulfur cluster biosynthesis in Paucimonas lemoignei

Class: Cofactor biosynthesis. Proteins placed by automatic annotation (unreviewed entries).

Member: cysteine desulfurase (EC 2.8.1.7). Genes: iscS (EDC30_109152, A0A4R3HUJ7)
  (sulfur carrier)-H + L-cysteine = (sulfur carrier)-SH + L-alanine [RHEA:43892]
